Pathway: Aminoacyl-tRNA biosynthesis - Nitrincola iocasae
KEGG pathway nik00970
Organism: Nitrincola iocasae (Prokaryotes > Bacteria > other Gammaproteobacteria > Nitrincola)
Projected from a reference pathway through KEGG orthologs, so not all of it need apply to this organism.
Class: Genetic Information Processing > Translation

## Reactions
- L-Tyrosine => L-Tyrosyl-tRNA(Tyr). ATP + L-Tyrosine + tRNA(Tyr) <=> AMP + Diphosphate + L-Tyrosyl-tRNA(Tyr) (R02918, EC 6.1.1.1). Catalysed by tyrosyl-tRNA synthetase: tyrS (F5I99_02950).
- L-Alanine => L-Alanyl-tRNA. ATP + L-Alanine + tRNA(Ala) <=> AMP + Diphosphate + L-Alanyl-tRNA (R03038, EC 6.1.1.7). Catalysed by alanyl-tRNA synthetase: alaS (F5I99_14945).
- L-Arginine => L-Arginyl-tRNA(Arg). ATP + L-Arginine + tRNA(Arg) <=> AMP + Diphosphate + L-Arginyl-tRNA(Arg) (R03646, EC 6.1.1.19). Catalysed by arginyl-tRNA synthetase: F5I99_16435.
- L-Asparaginyl-tRNA(Asn) => L-Aspartyl-tRNA(Asn). L-Asparaginyl-tRNA(Asn) + L-Glutamate + Orthophosphate + ADP <=> L-Aspartyl-tRNA(Asn) + L-Glutamine + ATP + H2O (R04212, EC 6.3.5.6). Catalysed by aspartyl-tRNA(Asn)/glutamyl-tRNA(Gln) amidotransferase subunit A: gatA (F5I99_13860); aspartyl-tRNA(Asn)/glutamyl-tRNA(Gln) amidotransferase subunit B: gatB (F5I99_13865); aspartyl-tRNA(Asn)/glutamyl-tRNA(Gln) amidotransferase subunit C: gatC (F5I99_13855).
- L-Cysteine => L-Cysteinyl-tRNA(Cys). ATP + L-Cysteine + tRNA(Cys) <=> AMP + Diphosphate + L-Cysteinyl-tRNA(Cys) (R03650, EC 6.1.1.16). Catalysed by cysteinyl-tRNA synthetase: F5I99_08375.
- L-Glutamine => Glutaminyl-tRNA. ATP + L-Glutamine + tRNA(Gln) <=> AMP + Diphosphate + Glutaminyl-tRNA (R03652, EC 6.1.1.18). Catalysed by glutaminyl-tRNA synthetase: F5I99_08365.
- Glutaminyl-tRNA => L-Glutamyl-tRNA(Gln). Glutaminyl-tRNA + L-Glutamate + Orthophosphate + ADP <=> L-Glutamyl-tRNA(Gln) + L-Glutamine + ATP + H2O (R03905, EC 6.3.5.7). Catalysed by aspartyl-tRNA(Asn)/glutamyl-tRNA(Gln) amidotransferase subunit A: gatA; aspartyl-tRNA(Asn)/glutamyl-tRNA(Gln) amidotransferase subunit B: gatB; aspartyl-tRNA(Asn)/glutamyl-tRNA(Gln) amidotransferase subunit C: gatC.
- Glycine => Glycyl-tRNA(Gly). ATP + Glycine + tRNA(Gly) <=> AMP + Diphosphate + Glycyl-tRNA(Gly) (R03654, EC 6.1.1.14). Catalysed by glycyl-tRNA synthetase alpha chain: glyQ (F5I99_00030); glycyl-tRNA synthetase beta chain: F5I99_00025.
- L-Histidine => L-Histidyl-tRNA(His). ATP + L-Histidine + tRNA(His) <=> AMP + Diphosphate + L-Histidyl-tRNA(His) (R03655, EC 6.1.1.21). Catalysed by histidyl-tRNA synthetase: hisS (F5I99_02675).
- L-Isoleucine => L-Isoleucyl-tRNA(Ile). ATP + L-Isoleucine + tRNA(Ile) <=> AMP + Diphosphate + L-Isoleucyl-tRNA(Ile) (R03656, EC 6.1.1.5). Catalysed by isoleucyl-tRNA synthetase: ileS (F5I99_01835).
- L-Leucine => L-Leucyl-tRNA. ATP + L-Leucine + tRNA(Leu) <=> AMP + Diphosphate + L-Leucyl-tRNA (R03657, EC 6.1.1.4). Catalysed by leucyl-tRNA synthetase: F5I99_02425.
- L-Lysine => L-Lysyl-tRNA. ATP + L-Lysine + tRNA(Lys) <=> AMP + Diphosphate + L-Lysyl-tRNA (R03658, EC 6.1.1.6). Catalysed by lysyl-tRNA synthetase, class II: lysS (F5I99_14670).
- L-Methionine => L-Methionyl-tRNA. ATP + L-Methionine + tRNA(Met) <=> AMP + Diphosphate + L-Methionyl-tRNA (R03659, EC 6.1.1.10). Catalysed by methionyl-tRNA synthetase: metG (F5I99_07110).
- L-Methionyl-tRNA + 10-Formyltetrahydrofolate <=> Tetrahydrofolate + N-Formylmethionyl-tRNA (R03940, EC 2.1.2.9). Catalysed by methionyl-tRNA formyltransferase: F5I99_00055.
- L-Phenylalanine => L-Phenylalanyl-tRNA(Phe). ATP + L-Phenylalanine + tRNA(Phe) <=> AMP + Diphosphate + L-Phenylalanyl-tRNA(Phe) (R03660, EC 6.1.1.20). Catalysed by phenylalanyl-tRNA synthetase alpha chain: pheS (F5I99_04785); phenylalanyl-tRNA synthetase beta chain: pheT (F5I99_04790).
- L-Proline => L-Prolyl-tRNA(Pro). ATP + L-Proline + tRNA(Pro) <=> AMP + Diphosphate + L-Prolyl-tRNA(Pro) (R03661, EC 6.1.1.15). Catalysed by prolyl-tRNA synthetase: F5I99_10795.
- L-Serine => L-Seryl-tRNA(Ser). ATP + L-Serine + tRNA(Ser) <=> AMP + Diphosphate + L-Seryl-tRNA(Ser) (R03662, EC 6.1.1.11). Catalysed by seryl-tRNA synthetase: serS (F5I99_09655).
- L-Threonine => L-Threonyl-tRNA(Thr). ATP + L-Threonine + tRNA(Thr) <=> AMP + Diphosphate + L-Threonyl-tRNA(Thr) (R03663, EC 6.1.1.3). Catalysed by threonyl-tRNA synthetase: thrS (F5I99_04765).
- L-Tryptophan => L-Tryptophanyl-tRNA(Trp). ATP + L-Tryptophan + tRNA(Trp) <=> AMP + Diphosphate + L-Tryptophanyl-tRNA(Trp) (R03664, EC 6.1.1.2). Catalysed by tryptophanyl-tRNA synthetase: F5I99_13500.
- L-Valine => L-Valyl-tRNA(Val). ATP + L-Valine + tRNA(Val) <=> AMP + Diphosphate + L-Valyl-tRNA(Val) (R03665, EC 6.1.1.9). Catalysed by valyl-tRNA synthetase: F5I99_14730.
- L-Aspartate => L-Aspartyl-tRNA(Asp). tRNA(Asp) + L-Aspartate + ATP <=> L-Aspartyl-tRNA(Asp) + Diphosphate + AMP (R05577, EC 6.1.1.12). Catalysed by aspartyl-tRNA synthetase: aspS (F5I99_12140).
- L-Glutamate => L-Glutamyl-tRNA(Glu). tRNA(Glu) + L-Glutamate + ATP <=> L-Glutamyl-tRNA(Glu) + Diphosphate + AMP (R05578, EC 6.1.1.17). Catalysed by glutamyl-tRNA synthetase: F5I99_07660.
- L-Serine => L-Seryl-tRNA(Sec). ATP + L-Serine + tRNA(Sec) <=> AMP + Diphosphate + L-Seryl-tRNA(Sec) (R08218, EC 6.1.1.11). Catalysed by seryl-tRNA synthetase: serS.

## Other genes on the map
- F5I99_02270: tRNA-Ala [K14218]
- F5I99_02710: tRNA-Ala [K14218]
- F5I99_07665: tRNA-Ala [K14218]
- F5I99_08545: tRNA-Arg [K14219]
- F5I99_14920: tRNA-Arg [K14219]
- F5I99_14925: tRNA-Arg [K14219]
- F5I99_15345: tRNA-Arg [K14219]
- F5I99_17615: tRNA-Arg [K14219]
- F5I99_12375: tRNA-Asn [K14220]
- F5I99_14840: tRNA-Asn [K14220]
- F5I99_06540: tRNA-Asp [K14221]
- F5I99_06550: tRNA-Asp [K14221]
- F5I99_06560: tRNA-Asp [K14221]
- F5I99_08805: tRNA-Cys [K14222]
- F5I99_15525: tRNA-Gln [K14223]
- F5I99_15555: tRNA-Gln [K14223]
- F5I99_15565: tRNA-Gln [K14223]
- F5I99_06285: tRNA-Glu [K14224]
- F5I99_06295: tRNA-Glu [K14224]
- F5I99_06305: tRNA-Glu [K14224]
- F5I99_01120: tRNA-Gly [K14225]
- F5I99_06290: tRNA-Gly [K14225]
- F5I99_06300: tRNA-Gly [K14225]
- F5I99_08800: tRNA-Gly [K14225]
- F5I99_08550: tRNA-His [K14226]
- F5I99_08560: tRNA-His [K14226]
- F5I99_02265: tRNA-Ile [K14227]
- F5I99_02705: tRNA-Ile [K14227]
- F5I99_00155: tRNA-Leu [K14228]
- F5I99_00160: tRNA-Leu [K14228]
- F5I99_02770: tRNA-Leu [K14228]
- F5I99_08555: tRNA-Leu [K14228]
- F5I99_08810: tRNA-Leu [K14228]
- F5I99_15610: tRNA-Leu [K14228]
- F5I99_14830: tRNA-Lys [K14229]
- F5I99_14835: tRNA-Lys [K14229]
- F5I99_02775: tRNA-Met [K14230]
- F5I99_04390: tRNA-Ile [K14230]
- F5I99_13940: tRNA-Met [K14230]
- F5I99_15550: tRNA-Met [K14230]
- F5I99_15560: tRNA-Met [K14230]
- F5I99_00480: tRNA-Phe [K14231]
- F5I99_04805: tRNA-Pro [K14232]
- F5I99_07615: tRNA-Pro [K14232]
- F5I99_12380: tRNA-Pro [K14232]
- F5I99_13375: tRNA-Ser [K14233]
- F5I99_14845: tRNA-Ser [K14233]
- F5I99_14930: tRNA-Ser [K14233]
- F5I99_01110: tRNA-Thr [K14234]
- F5I99_01125: tRNA-Thr [K14234]
- F5I99_01135: tRNA-Trp [K14235]
- F5I99_01115: tRNA-Tyr [K14236]
- F5I99_06545: tRNA-Val [K14237]
- F5I99_06555: tRNA-Val [K14237]
- F5I99_07555: tRNA-Val [K14237]
